A KEGG organism pathway
Organism: Martelella sp. AD-3 (Prokaryotes > Bacteria > Alphaproteobacteria > Martelella)
Derived from the reference map by orthology, which does not show that the pathway is active here.

## Reactions
- 1-Acyl-sn-glycerol 3-phosphate => Phosphatidate. Phosphatidate + CoA <=> 1-Acyl-sn-glycerol 3-phosphate + Acyl-CoA (R02241, EC 2.3.1.51). Catalysed by 1-acyl-sn-glycerol-3-phosphate acyltransferase: AZF01_01400.
- UDP-glucose => UDP-6-sulfoquinovose. UDP-glucose + Sulfite <=> UDP-6-sulfoquinovose + H2O (R05775, EC 3.13.1.1). Catalysed by UDP-sulfoquinovose synthase: AZF01_05185.
- Glycerol => sn-Glycerol 3-phosphate. ATP + Glycerol <=> ADP + sn-Glycerol 3-phosphate (R00847, EC 2.7.1.30). Catalysed by glycerol kinase: AZF01_03710.
- Acyl phosphate + sn-Glycerol 3-phosphate => 1-Acyl-sn-glycerol 3-phosphate. Acyl phosphate + sn-Glycerol 3-phosphate <=> 1-Acyl-sn-glycerol 3-phosphate + Orthophosphate (R12241, EC 2.3.1.275). Catalysed by acyl phosphate:glycerol-3-phosphate acyltransferase: AZF01_13790.
- 1,2-Diacyl-sn-glycerol => Phosphatidate. ATP + 1,2-Diacyl-sn-glycerol <=> ADP + Phosphatidate (R02240, EC 2.7.1.107). Catalysed by diacylglycerol kinase (ATP): AZF01_11840.
- Digalactosyl-diacylglycerol => 1,2-Diacyl-3-beta-D-galactosyl-sn-glycerol. Digalactosyl-diacylglycerol + H2O <=> 1,2-Diacyl-3-beta-D-galactosyl-sn-glycerol + D-Galactose (R04470, EC 3.2.1.22). Catalysed by alpha-galactosidase: AZF01_02505, AZF01_02530.
- 1,2-Diacyl-sn-glycerol => 1,2-Diacyl-3-alpha-D-glucosyl-sn-glycerol. UDP-glucose + 1,2-Diacyl-sn-glycerol <=> UDP + 1,2-Diacyl-3-alpha-D-glucosyl-sn-glycerol (R10850, EC 2.4.1.337). Catalysed by 1,2-diacylglycerol 3-alpha-glucosyltransferase: AZF01_18345; 1,2-diacylglycerol 3-alpha-glucosyltransferase/glucuronosyltransferase: AZF01_03935.
- Glycerol <=> Glycerone. Glycerol + NAD+ <=> Glycerone + NADH + H+ (R01034, EC 1.1.1.6). Catalysed by glycerol dehydrogenase: AZF01_14605, gldA (AZF01_00295).
- Glycerone => Glycerone phosphate. Phosphoenolpyruvate + Glycerone <=> Pyruvate + Glycerone phosphate (R01012, EC 2.7.1.121). Catalysed by phosphoenolpyruvate---glycerone phosphotransferase subunit DhaK: AZF01_17190; phosphoenolpyruvate---glycerone phosphotransferase subunit DhaL: AZF01_08455, AZF01_17195.
- D-Glyceraldehyde <=> D-Glycerate. D-Glyceraldehyde + NAD+ + H2O <=> D-Glycerate + NADH + H+ (R01752, EC 1.2.1.3). Catalysed by aldehyde dehydrogenase (NAD+): AZF01_03355, AZF01_14455, AZF01_07225.
- D-Glycerate => 2-Phospho-D-glycerate. D-Glycerate + ATP <=> 2-Phospho-D-glycerate + ADP (R08572, EC 2.7.1.165). Catalysed by glycerate 2-kinase: AZF01_03535.
- Acyl-[acyl-carrier protein] => Acyl phosphate. Acyl-[acyl-carrier protein] + Orthophosphate <=> Acyl phosphate + Acyl-carrier protein (R12240, EC 2.3.1.274). Catalysed by phosphate acyltransferase: AZF01_04825.

This pathway is Glycerolipid metabolism - Martelella sp. AD-3.
KEGG pathway maad00561
Class: Metabolism > Lipid metabolism
